Organism: Citrus clementina
Source: MapMan bin assignment (PLAZA 5.0)

Genes assigned to this bin (2):
- LOC18044812 (ENHANCER OF AG-4 protein 2)
- LOC18048816 (protein HUA2-LIKE 2)

MapMan bin: RNA biosynthesis > transcriptional regulation > transcription factor (HUA2)
Identifier: 15.5.47
Parent bin: RNA biosynthesis > transcriptional regulation
